A KEGG organism pathway
Organism: Citricoccus muralis (Prokaryotes > Bacteria > Actinomycetota > Citricoccus)
The steps and any description are KEGG's general ones. This genome's genes are matched to them by orthology.

Genes:
pcrA (P8192_04040): DNA helicase PcrA [K03657; EC 5.6.2.4]
P8192_09645: ATP-dependent DNA helicase UvrD2 [K03657; EC 5.6.2.4]
P8192_09665: ATP-dependent DNA helicase [K03657; EC 5.6.2.4]
xseA (P8192_10210): exodeoxyribonuclease VII large subunit [K03601; EC 3.1.11.6]
P8192_10215: exodeoxyribonuclease VII small subunit [K03602; EC 3.1.11.6]
P8192_00075: single-stranded DNA-binding protein [K03111]
P8192_05310: single-stranded DNA-binding protein [K03111]
P8192_06980: single-stranded DNA-binding protein [K03111]
P8192_14300: single-stranded DNA-binding protein [K03111]
dnaE (P8192_08715): DNA polymerase III subunit alpha [K02337; EC 2.7.7.7]
dnaN (P8192_00010): DNA polymerase III subunit beta [K02338; EC 2.7.7.7]
P8192_02840: DNA polymerase III subunit gamma and tau [K02343; EC 2.7.7.7]
holA (P8192_08185): DNA polymerase III subunit delta [K02340; EC 2.7.7.7]
P8192_03505: DNA polymerase III subunit delta' [K02341; EC 2.7.7.7]
P8192_01840: exonuclease domain-containing protein [K02342; EC 2.7.7.7]
P8192_06305: exonuclease domain-containing protein [K02342; EC 2.7.7.7]
P8192_09675: 3'-5' exonuclease [K02342; EC 2.7.7.7]
ligA (P8192_05000): NAD-dependent DNA ligase LigA [K01972; EC 6.5.1.2]

This pathway is Mismatch repair - Citricoccus muralis.
KEGG pathway cmua03430
Class: Genetic Information Processing > Replication and repair
